S-adenosylmethioninamine biosynthesis in Gossypium armourianum

Class: Amine and polyamine biosynthesis. Proteins placed by automatic annotation (unreviewed entries).

Sub-pathway: S-adenosylmethioninamine from S-adenosyl-L-methionine
Step 1 of 1: adenosylmethionine decarboxylase (EC 4.1.1.50). Genes: Goarm_010698 (A0A7J9IUG8), Goarm_013154 (A0A7J9J240), Goarm_015407 (A0A7J9J925), Goarm_007824 (A0A7J9JN12), Goarm_003729 (A0A7J9K448), Goarm_000616 (A0A7J9KAH3)
  S-adenosyl-L-methionine + H(+) = S-adenosyl 3-(methylsulfanyl)propylamine + CO2 [RHEA:15981]
